Thiamine diphosphate biosynthesis in Algoriphagus lacus

Class: Cofactor biosynthesis. Proteins placed by automatic annotation (unreviewed entries).

Sub-pathway: thiamine diphosphate from thiamine phosphate
Step 1 of 1: thiamine-phosphate kinase (EC 2.7.4.16). Genes: thiL (D0X99_12140, A0A418PRI9)
  thiamine phosphate + ATP = thiamine diphosphate + ADP [RHEA:15913]
